Organism: archaeon GW2011 AR15, genome GCA_000830295.1 (Other_Archaea); 4 of 12 orthologous groups of one pathway present.

- CpaA, Flp/Tad pilus assembly peptidase CpaA/TadV (COG4960): QT06_C0001G1061 (AJF61888.1, 290 aa)
- CpaF, Flp/Tad pilus assembly ATPase CpaF/TadA (COG4962): QT06_C0001G0443 (AJF61283.1, 757 aa), QT06_C0001G0451 (AJF61291.1, 495 aa)
- TadB, Flp/Tad pilus assembly platform protein TadB (COG4965): QT06_C0001G0453 (AJF61293.1, 334 aa)
- TadC, Flp/Tad pilus assembly platform protein TadC (COG2064): QT06_C0001G0452 (AJF61292.1, 264 aa)
Not found in this genome: CpaB (COG3745), CpaC (COG4964), CpaE (COG4963), Flp (COG3847), RcpB (COG6008), TadD (COG5010), TadE (COG4961), TadF (COG6007)

Pathway or system: Flp/Tad pili.
